Organism: Maribacter hydrothermalis. Proteins placed by automatic annotation (unreviewed entries).

Member: mannonate dehydratase (EC 4.2.1.8). Genes: uxuA (A9200_08680, A0A1B7Z1A0)
  D-mannonate = 2-dehydro-3-deoxy-D-gluconate + H2O [RHEA:20097]
Member: glucuronate isomerase (EC 5.3.1.12). Genes: uxaC (A9200_08615, A0A1B7Z1Q4)
  aldehydo-D-galacturonate = keto-D-tagaturonate [RHEA:27702]
  D-glucuronate = D-fructuronate [RHEA:13049]

Pathway: pentose and glucuronate interconversion (carbohydrate metabolism) in Maribacter hydrothermalis.
